L-phenylalanine biosynthesis in Pseudoalteromonas piscicida

Class: Amino-acid biosynthesis. Proteins placed by automatic annotation (unreviewed entries).

Sub-pathway: phenylpyruvate from prephenate
Step 1 of 1: prephenate dehydratase (EC 4.2.1.51); chorismate mutase (EC 5.4.99.5). Genes: CEX98_06505 (A0A2A5JSW8)
  prephenate + H(+) = 3-phenylpyruvate + CO2 + H2O [RHEA:21648]
  chorismate = prephenate [RHEA:13897]
